Organism: Mus musculus (translated from human by orthology)
Modification: phosphorylation
Evidence: text mining, prediction, high-throughput screens or automatic expansion of pathway diagrams; not curated as such by hand; the effect may be indirect

Proteins and sites reported downstream:
Akt1: Ser473 [Sparser; PMID 32937140]
Brca2: Ser3291 [Sparser; PMID 27155130]
Gsk3b: Ser9 [Sparser; PMID 29054680]
Pxn: Ser83 [REACH, Sparser; PMID 27181366]
Spop: Ser6 [Sparser; PMID 29160310, 33643814]
Stk11: Ser325 [Sparser; PMID 28522753, 30662557]
Tsc2: Ser939 [Sparser; PMID 32937140]

Upstream protein: Ccnd1
Protein name: G1/S-specific cyclin-D1